One subsystem of EMBL GEMs Thalassobacillus devorans MSP14, a genome-scale metabolic model of Thalassobacillus devorans MSP14: 3 reactions and 2 genes.
The model file names no subsystems; reactions are grouped by the subsystem or pathway that their identifiers have in BiGG, VMH, KEGG or MetaCyc, so a group may be only a fragment of its pathway.

1. Nitric oxide dioxygenase, EC 1.14.12.17
   NADH + 2 Nitric oxide + 2 O2 → H+ + NAD+ + 2 Nitrate  (cytosol)
   Genes: WP_028784529.1

2. Nitric oxide dioxygenase, EC 1.14.12.17
   NADPH + 2 Nitric oxide + 2 O2 → H+ + NADP+ + 2 Nitrate  (cytosol)
   Genes: WP_028784529.1

3. Nitric Oxide reductase (cytochrome b) periplasmic
   Menaquinol 8 [cytosol] + 2 Nitric oxide [periplasm] → Menaquinone 8 [cytosol] + H2O [periplasm] + Nitrous oxide [periplasm]
   Genes: WP_028782035.1

Genes: WP_028784529.1, WP_028782035.1

Subsystem: Nitrogen metabolism